# RNA biosynthesis > transcriptional regulation > transcription factor (ARR-B)

Organism: Amborella trichopoda
Source: MapMan bin assignment (PLAZA 5.0)

Genes assigned to this bin (6):
ATR0118G029 ATR0580G354 ATR0665G351 ATR0706G279 ATR0824G208 ATR1153G056

Identifier: 15.5.23
Parent bin: RNA biosynthesis > transcriptional regulation
